# Cyanoamino acid metabolism - Pontibacter sp. SGAir0037
KEGG pathway pont00460
Organism: Pontibacter sp. SGAir0037 (Prokaryotes > Bacteria > Bacteroidota > Pontibacter)
Genes are placed on KEGG's reference pathway by orthology. The organism may not use every step.
Only part of this genome's gene assignments is listed here.
Class: Metabolism > Metabolism of other amino acids

[Reactions]
- L-Asparagine => L-Aspartate. L-Asparagine + H2O <=> L-Aspartate + Ammonia (R00485, EC 3.5.1.1). Catalysed by L-asparaginase / beta-aspartyl-peptidase: C1N53_03170.
- 3-Cyano-L-alanine => gamma-Glutamyl-beta-cyanoalanine. 3-Cyano-L-alanine + L-Glutamate <=> gamma-Glutamyl-beta-cyanoalanine + H2O (R03970, EC 2.3.2.2). Catalysed by gamma-glutamyltranspeptidase / glutathione hydrolase: ggt (C1N53_09520), ggt (C1N53_21140).
- 3-Aminopropiononitrile => gamma-Glutamyl-beta-aminopropiononitrile. 3-Aminopropiononitrile + L-Glutamate <=> gamma-Glutamyl-beta-aminopropiononitrile + H2O (R03971, EC 2.3.2.2). Catalysed by gamma-glutamyltranspeptidase / glutathione hydrolase: ggt.
- Dhurrin => (S)-4-Hydroxymandelonitrile. Dhurrin + H2O <=> (S)-4-Hydroxymandelonitrile + beta-D-Glucose (R10035, EC 3.2.1.21). Catalysed by beta-glucosidase: C1N53_02410, C1N53_07765, C1N53_13520.
- Glycine <=> L-Serine. 5,10-Methylenetetrahydrofolate + Glycine + H2O <=> Tetrahydrofolate + L-Serine (R00945, EC 2.1.2.1). Catalysed by glycine hydroxymethyltransferase: glyA (C1N53_17450).
- Prunasin => Mandelonitrile. Prunasin + H2O <=> Mandelonitrile + D-Glucose (R02558, EC 3.2.1.21). Catalysed by beta-glucosidase: C1N53_02410, C1N53_07765, C1N53_13520.
- Amygdalin => Prunasin. Prunasin + D-Glucose <=> Amygdalin + H2O (R02985, EC 3.2.1.21). Catalysed by beta-glucosidase: C1N53_02410, C1N53_07765, C1N53_13520.
- Lotaustralin => (2R)-2-Hydroxy-2-methylbutanenitrile. Lotaustralin + H2O <=> (2R)-2-Hydroxy-2-methylbutanenitrile + beta-D-Glucose (R10039, EC 3.2.1.21). Catalysed by beta-glucosidase: C1N53_02410, C1N53_07765, C1N53_13520.
- Linamarin => Acetone cyanohydrin. Linamarin + H2O <=> Acetone cyanohydrin + beta-D-Glucose (R10040, EC 3.2.1.21). Catalysed by beta-glucosidase: C1N53_02410, C1N53_07765, C1N53_13520.
